A KEGG organism pathway
Organism: Paenibacillus graminis (Prokaryotes > Bacteria > Bacilli > Paenibacillus)
Genes are placed on KEGG's reference pathway by orthology. The organism may not use every step.

Reaction sequence 1
(1) Phosphoenolpyruvate + D-Erythrose 4-phosphate => 2-Dehydro-3-deoxy-D-arabino-heptonate 7-phosphate. Phosphoenolpyruvate + D-Erythrose 4-phosphate + H2O <=> 2-Dehydro-3-deoxy-D-arabino-heptonate 7-phosphate + Orthophosphate (R01826, EC 2.5.1.54). Catalysed by 3-deoxy-7-phosphoheptulonate synthase: PGRAT_09995; 3-deoxy-7-phosphoheptulonate synthase / chorismate mutase: PGRAT_28540.
(2) 2-Dehydro-3-deoxy-D-arabino-heptonate 7-phosphate => 3-Dehydroquinate. 2-Dehydro-3-deoxy-D-arabino-heptonate 7-phosphate <=> 3-Dehydroquinate + Orthophosphate (R03083, EC 4.2.3.4). Catalysed by 3-dehydroquinate synthase: PGRAT_05210, PGRAT_20850.
(3) 3-Dehydroquinate <=> 3-Dehydroshikimate. 3-Dehydroquinate <=> 3-Dehydroshikimate + H2O (R03084, EC 4.2.1.10). Catalysed by 3-dehydroquinate dehydratase I: PGRAT_04870; 3-dehydroquinate dehydratase II: PGRAT_08150.
(4) 3-Dehydroshikimate <=> Shikimate. Shikimate + NADP+ <=> 3-Dehydroshikimate + NADPH + H+ (R02413, EC 1.1.1.25). Catalysed by shikimate dehydrogenase: PGRAT_08990.
(5) Shikimate => Shikimate 3-phosphate. ATP + Shikimate <=> ADP + Shikimate 3-phosphate (R02412, EC 2.7.1.71). Catalysed by shikimate kinase: PGRAT_13215.
(6) Shikimate 3-phosphate <=> 5-O-(1-Carboxyvinyl)-3-phosphoshikimate. Phosphoenolpyruvate + Shikimate 3-phosphate <=> Orthophosphate + 5-O-(1-Carboxyvinyl)-3-phosphoshikimate (R03460, EC 2.5.1.19). Catalysed by 3-phosphoshikimate 1-carboxyvinyltransferase: PGRAT_08435, PGRAT_13225.
(7) 5-O-(1-Carboxyvinyl)-3-phosphoshikimate => Chorismate. 5-O-(1-Carboxyvinyl)-3-phosphoshikimate <=> Chorismate + Orthophosphate (R01714, EC 4.2.3.5). Catalysed by chorismate synthase: PGRAT_06055, PGRAT_20855.

Reaction sequence 2
(1) Chorismate => Anthranilate. Chorismate + Ammonia <=> Anthranilate + Pyruvate + H2O (R00985, EC 4.1.3.27). Catalysed by anthranilate synthase component I: PGRAT_20840. Alternatively: Chorismate + L-Glutamine <=> Anthranilate + Pyruvate + L-Glutamate (R00986, EC 4.1.3.27). Catalysed by anthranilate synthase component I: PGRAT_20840.
(2) Anthranilate <=> N-(5-Phospho-D-ribosyl)anthranilate. N-(5-Phospho-D-ribosyl)anthranilate + Diphosphate <=> Anthranilate + 5-Phospho-alpha-D-ribose 1-diphosphate (R01073, EC 2.4.2.18). Catalysed by anthranilate phosphoribosyltransferase: PGRAT_15615, PGRAT_20835.
(3) N-(5-Phospho-D-ribosyl)anthranilate <=> 1-(2-Carboxyphenylamino)-1-deoxy-D-ribulose 5-phosphate (R03509, EC 5.3.1.24). Catalysed by phosphoribosylanthranilate isomerase: PGRAT_20825.
(4) 1-(2-Carboxyphenylamino)-1-deoxy-D-ribulose 5-phosphate <=> Indoleglycerol phosphate. 1-(2-Carboxyphenylamino)-1-deoxy-D-ribulose 5-phosphate <=> Indoleglycerol phosphate + CO2 + H2O (R03508, EC 4.1.1.48). Catalysed by indole-3-glycerol phosphate synthase: PGRAT_20830.
(5) Indoleglycerol phosphate <=> L-Tryptophan. L-Serine + Indoleglycerol phosphate <=> L-Tryptophan + D-Glyceraldehyde 3-phosphate + H2O (R02722, EC 4.2.1.20). Catalysed by tryptophan synthase alpha chain: PGRAT_20815; tryptophan synthase beta chain: PGRAT_20820.

Reaction sequence 3
(1) Chorismate <=> Prephenate (R01715, EC 5.4.99.5). Catalysed by chorismate mutase: PGRAT_20845; chorismate mutase: PGRAT_25660; 3-deoxy-7-phosphoheptulonate synthase / chorismate mutase: PGRAT_28540.
(2) Prephenate => Phenylpyruvate. Prephenate <=> Phenylpyruvate + H2O + CO2 (R01373, EC 4.2.1.51). Catalysed by prephenate dehydratase: PGRAT_25645.
(3) Phenylpyruvate <=> L-Phenylalanine. L-Phenylalanine + 2-Oxoglutarate <=> Phenylpyruvate + L-Glutamate (R00694, EC 2.6.1.9). Catalysed by histidinol-phosphate aminotransferase: PGRAT_20810.

Reaction sequence 4
(1) Chorismate <=> Prephenate. Reaction R01715 (PGRAT_20845, PGRAT_25660, PGRAT_28540), as in step 1 of reaction sequence 3.
(2) Prephenate <=> 3-(4-Hydroxyphenyl)pyruvate. Prephenate + NAD+ <=> 3-(4-Hydroxyphenyl)pyruvate + CO2 + NADH + H+ (R01728, EC 1.3.1.12). Catalysed by prephenate dehydrogenase: PGRAT_20805.
(3) 3-(4-Hydroxyphenyl)pyruvate <=> L-Tyrosine. L-Tyrosine + 2-Oxoglutarate <=> 3-(4-Hydroxyphenyl)pyruvate + L-Glutamate (R00734, EC 2.6.1.9). Catalysed by histidinol-phosphate aminotransferase: PGRAT_20810.

Further reactions
* L-Arogenate => L-Phenylalanine. L-Arogenate <=> L-Phenylalanine + H2O + CO2 (R00691, EC 4.2.1.51). Catalysed by prephenate dehydratase: PGRAT_25645.
* Indoleglycerol phosphate <=> Indole. Indoleglycerol phosphate <=> Indole + D-Glyceraldehyde 3-phosphate (R02340, EC 4.2.1.20). Catalysed by tryptophan synthase alpha chain: PGRAT_20815; tryptophan synthase beta chain: PGRAT_20820.
* Indole => L-Tryptophan. L-Serine + Indole <=> L-Tryptophan + H2O (R00674, EC 4.2.1.20). Catalysed by tryptophan synthase alpha chain: PGRAT_20815; tryptophan synthase beta chain: PGRAT_20820.

Name of this pathway: Phenylalanine, tyrosine and tryptophan biosynthesis - Paenibacillus graminis
KEGG pathway pgm00400
Class: Metabolism > Amino acid metabolism

Modules complete in this genome
* Shikimate pathway, phosphoenolpyruvate + erythrose-4P => chorismate (M00022)
